Pathway: ABC transporters - Allostella vacuolata
KEGG pathway svc02010
Organism: Allostella vacuolata (Prokaryotes > Bacteria > Alphaproteobacteria > Allostella)
Derived from the reference map by orthology, which does not show that the pathway is active here.
Class: Environmental Information Processing > Membrane transport

The ATP-binding cassette (ABC) transporters form one of the largest known protein families, and are widespread in bacteria, archaea, and eukaryotes. They couple ATP hydrolysis to active transport of a wide variety of substrates such as ions, sugars, lipids, sterols, peptides, proteins, and drugs. The structure of a prokaryotic ABC transporter usually consists of three components; typically two integral membrane proteins each having six transmembrane segments, two peripheral proteins that bind and hydrolyze ATP, and a periplasmic (or lipoprotein) substrate-binding protein. Many of the genes for the three components form operons as in fact observed in many bacterial and archaeal genomes. On the other hand, in a typical eukaryotic ABC transporter, the membrane spanning protein and the ATP-binding protein are fused, forming a multi-domain protein with the membrane-spanning domain (MSD) and the nucleotide-binding domain (NBD).

## Interactions and regulation (reference wiring, genes placed by orthology)
* Orthophosphate is linked to the complex of pstB + pstA + STVA_54290 [pstC] + pstS group (pstS, STVA_13910 [pstS], STVA_35910 [pstS], STVA_08670 [pstS], STVA_27660 [pstS]) (relation type not given).
* Orthophosphoric monoester is linked to the complex of phnC_1/phnC_2/phnC_3 + phnE group (phnE, phoT, phoE, STVA_12730 [phnE], STVA_12740 [phnE]) + phoD/STVA_03460 [phnD]/STVA_12760 [phnD] (relation type not given).
* Lipopolysaccharide is linked to the complex of STVA_39980 [wzt] + STVA_39990 [wzm] (relation type not given).
* Alkanesulfonate is linked to the complex of ssuB group (ssuB, STVA_02810 [ssuB], STVA_25610 [ssuB], STVA_40850 [ssuB]) + ssuC group (ssuC, STVA_02800 [ssuC], STVA_25620 [ssuC], STVA_40860 [ssuC]) + STVA_40840 [ssuA] group (STVA_40840 [ssuA], STVA_02820 [ssuA], STVA_36660 [ssuA], STVA_25600 [ssuA]) (relation type not given).
* 4-Amino-5-hydroxymethyl-2-methylpyrimidine/N-Formyl-4-amino-5-aminomethyl-2-methylpyrimidine is linked to the complex of STVA_23840 [thiZ] + tauC + STVA_23820 [thiY] (relation type not given).
* Spermidine/Putrescine is linked to STVA_33020 [potA] (relation type not given).
* Fe3+ is linked to the complex of fbpC_1 group (fbpC_1, fbpC_2, STVA_37870 [afuC], STVA_21590 [afuC], STVA_31970 [afuC], STVA_43960 [afuC], STVA_37460 [afuC], STVA_53650 [afuC]) + STVA_44970 [afuB] group (STVA_44970 [afuB], STVA_45150 [afuB], STVA_21580 [afuB], STVA_50810 [afuB], STVA_31930 [afuB], STVA_53640 [afuB], STVA_22110 [afuB], STVA_43980 [afuB], STVA_37470 [afuB]) + idiA group (idiA, STVA_44950 [afuA], STVA_44960 [afuA], STVA_45140 [afuA], STVA_21570 [afuA], STVA_50830 [afuA], STVA_31960 [afuA], STVA_53630 [afuA], STVA_43990 [afuA], STVA_37450 [afuA]) (relation type not given).
* Molybdate is linked to the complex of modC + STVA_44860 [modB] + modA/STVA_31740 [modA] (relation type not given).
* L-Amino acid is linked to the complex of aapP/STVA_38570 [aapP] + STVA_38580 [aapM] group (STVA_38580 [aapM], STVA_03150 [aapM], STVA_00750 [aapM], STVA_18870 [aapM]) + STVA_38590 [aapQ] group (STVA_38590 [aapQ], STVA_03140 [aapQ], STVA_00740 [aapQ], STVA_18860 [aapQ]) + aapJ group (aapJ, STVA_38600 [aapJ], STVA_03130 [aapJ], STVA_27640 [aapJ], STVA_00730 [aapJ]) (relation type not given).
* Lipoprotein is linked to the complex of lolD1/STVA_04690 [lolD] + STVA_28750 [lolC_E_F]/STVA_04660 [lolC_E_F] (relation type not given).
* Mannopine is linked to the complex of attB/STVA_25830 [attB] + STVA_25810 [attA1] + STVA_17220 [attC]/STVA_25840 [attC]/STVA_25860 [attC] + STVA_17240 [attA2]/STVA_25820 [attA2] (relation type not given).
* Putrescine is linked to the complex of STVA_16710 [potI] + STVA_16690 [potG] + potF + STVA_16700 [potH] (relation type not given).
* Lipopolysaccharide is linked to the complex of STVA_50350 [lptB] + STVA_17460 [lptG]/STVA_11380 [lptG] + STVA_17470 [lptF]/STVA_11370 [lptF] (relation type not given).
* Heme is linked to the complex of ccmA + STVA_02660 [ccmB] + STVA_02670 [ccmC] (relation type not given).
* Maltose/Maltodextrin is linked to STVA_30540 [msmX]/STVA_09380 [msmX]/STVA_19440 [msmX] (relation type not given).
* Betaine/Choline/L-Proline is linked to the complex of STVA_44910 [proV] + STVA_44920 [proW] + STVA_44930 [proX]/STVA_27790 [proX] (relation type not given).
* Galactose oligosaccharide/Cyclomaltodextrin/Maltodextrin is linked to STVA_30540 [msmX]/STVA_09380 [msmX]/STVA_19440 [msmX] (relation type not given).
* L-Valine/L-Leucine/L-Isoleucine is linked to the complex of livF group (livF, braG, STVA_48550 [livF], STVA_42930 [livF], STVA_49920 [livF], STVA_06920 [livF], STVA_14400 [livF], STVA_50860 [livF], STVA_07820 [livF], STVA_15140 [livF], STVA_30150 [livF], STVA_30320 [livF], STVA_08680 [livF], STVA_09000 [livF], STVA_31230 [livF], STVA_17040 [livF], STVA_39110 [livF], STVA_32550 [livF], STVA_26420 [livF]) + STVA_00660 [livG] group (STVA_00660 [livG], STVA_08690 [livG], STVA_32540 [livG], STVA_42920 [livG], STVA_49910 [livG], STVA_09010 [livG], STVA_06910 [livG], STVA_14410 [livG], STVA_50850 [livG], STVA_17030 [livG], STVA_31240 [livG], STVA_39100 [livG], STVA_48600 [livG], STVA_07810 [livG], STVA_15150 [livG], STVA_30140 [livG], STVA_30330 [livG], STVA_26410 [livG], STVA_33280 [livG]) + livM_2 group (livM_2, livM_1, livM_3, STVA_30340 [livH], STVA_00660 [livG], STVA_08690 [livG], STVA_32540 [livG], STVA_48570 [livM], STVA_42960 [livM], STVA_49940 [livM], STVA_06900 [livM], STVA_14380 [livM], STVA_50880 [livM], STVA_07800 [livM], STVA_30130 [livM], STVA_17020 [livM], STVA_31250 [livM], STVA_39090 [livM], STVA_26400 [livM]) + livH group (livH, STVA_26390 [livH], STVA_42950 [livH], STVA_49930 [livH], STVA_08700 [livH], STVA_09030 [livH], STVA_06890 [livH], STVA_14390 [livH], STVA_50870 [livH], STVA_17010 [livH], STVA_31260 [livH], STVA_39080 [livH], STVA_48580 [livH], STVA_32530 [livH], STVA_07790 [livH], STVA_00670 [livH], STVA_30120 [livH], STVA_30340 [livH], STVA_33260 [livH]) + livJ group (livJ, STVA_42940 [livK], STVA_49900 [livK], STVA_08710 [livK], STVA_09040 [livK], STVA_06880 [livK], STVA_50840 [livK], STVA_31210 [livK], STVA_17050 [livK], STVA_39070 [livK], STVA_34000 [livK], STVA_48560 [livK], STVA_32520 [livK], STVA_32620 [livK], STVA_07780 [livK], STVA_15180 [livK], STVA_22120 [livK], STVA_42240 [livK], STVA_30110 [livK], STVA_30350 [livK], STVA_26370 [livK], STVA_33250 [livK], STVA_14370 [livK]) (relation type not given).
* Melibiose/Raffinose/Isomaltotriose is linked to STVA_30540 [msmX]/STVA_09380 [msmX]/STVA_19440 [msmX] (relation type not given).
* Mannitol/D-Sorbitol is linked to STVA_30540 [msmX]/STVA_09380 [msmX]/STVA_19440 [msmX] (relation type not given).
* Urea is linked to the complex of STVA_33930 [urtE] + STVA_33940 [urtD] + STVA_33950 [urtC] + STVA_33960 [urtB] + STVA_33970 [urtA] (relation type not given).
* Sucrose/Maltose/alpha,alpha-Trehalose is linked to STVA_30540 [msmX]/STVA_09380 [msmX]/STVA_19440 [msmX] (relation type not given).
* alpha,alpha-Trehalose/Maltose is linked to the complex of STVA_38770 [thuG] + STVA_38780 [thuF] + STVA_38790 [thuE] (relation type not given).
* Cellobiose is linked to STVA_30540 [msmX]/STVA_09380 [msmX]/STVA_19440 [msmX] (relation type not given).
* alpha-1,5-L-Arabinobiose/alpha-1,5-L-Arabinotriose/alpha-1,5-L-Arabinotetraose is linked to STVA_30540 [msmX]/STVA_09380 [msmX]/STVA_19440 [msmX] (relation type not given).
* Chitobiose is linked to STVA_30540 [msmX]/STVA_09380 [msmX]/STVA_19440 [msmX] (relation type not given).
* Phospholipid is linked to the complex of STVA_26730 [mlaF]/STVA_22280 [mlaF] + STVA_26740 [mlaE]/STVA_22270 [mlaE] + STVA_42340 [mlaC] + STVA_09460 [mlaD]/STVA_22290 [mlaD] (relation type not given).
* D-Glucose/D-Mannose is linked to STVA_30540 [msmX]/STVA_09380 [msmX]/STVA_19440 [msmX] (relation type not given).
* Adenosine/Inosine/Uridine is linked to STVA_07130 [bmpA] (relation type not given).
* Zinc cation is linked to the complex of znuC + STVA_15820 [znuB] + znuA (relation type not given).
* Fe2+/Manganese is linked to the complex of STVA_10390 [sitB] + STVA_10410 [sitD] + sitC + STVA_10380 [sitA] (relation type not given).
* Biotin is linked to STVA_43400 [bioY]/STVA_46010 [bioY] (relation type not given).
* Biotin is linked to STVA_43400 [bioY]/STVA_46010 [bioY] (relation type not given).
* sn-Glycerol 3-phosphate is linked to the complex of ugpC/STVA_37030 [ugpC] + ugpE_1 group (ugpE_1, ugpE_5, ugpE_3, STVA_37060 [ugpE]) + ugpA_2 group (ugpA_2, ugpA_1, STVA_08800 [ugpA], STVA_37050 [ugpA]) + ugpB group (ugpB, STVA_37040 [ugpB], STVA_47650 [ugpB], STVA_18830 [ugpB]) (relation type not given).

## Genes
* STVA_40840: ABC transporter substrate-binding protein [K15553]
* STVA_02820: hypothetical protein [K15553]
* STVA_36660: hypothetical protein [K15553]
* STVA_25600: sulfonate ABC transporter substrate-binding protein [K15553]
* STVA_02800: ABC transporter permease [K15554]
* STVA_25620: ABC transporter permease [K15554]
* ssuC (STVA_36650): ABC transporter permease [K15554]
* STVA_40860: ABC transporter permease [K15554]
* STVA_02810: ABC transporter ATP-binding protein [K15555; EC 7.6.2.14]
* STVA_25610: sulfonate ABC transporter ATP-binding lipoprotein [K15555; EC 7.6.2.14]
* STVA_40850: ABC transporter ATP-binding protein [K15555; EC 7.6.2.14]
* ssuB (STVA_36640): mannosyltransferase [K15555; EC 7.6.2.14]
* STVA_23820: ABC transporter ATP-binding protein [K15598]
* tauC (STVA_23830): ABC transporter permease [K15599]
* STVA_23840: ABC transporter [K15600]
* modA (STVA_14890): molybdate ABC transporter substrate-binding protein [K02020]
* STVA_31740: molybdenum ABC transporter substrate-binding protein [K02020]
* STVA_44860: molybdate ABC transporter permease [K02018]
* modC (STVA_44850): molybdenum import ATP-binding protein ModC [K02017; EC 7.3.2.5]
* STVA_44950: iron ABC transporter substrate-binding protein [K02012]
* STVA_44960: iron ABC transporter substrate-binding protein [K02012]
* STVA_45140: ABC transporter substrate-binding protein [K02012]
* STVA_21570: hypothetical protein [K02012]
* STVA_50830: putative 2-aminoethylphosphonate ABC transporter substrate-binding protein [K02012]
* STVA_31960: ABC transporter substrate-binding protein [K02012]
* STVA_53630: ABC transporter substrate-binding protein [K02012]
* idiA (STVA_32290): iron deficiency-induced protein A [K02012]
* STVA_43990: hypothetical protein [K02012]
* STVA_37450: iron ABC transporter substrate-binding protein [K02012]
* STVA_44970: iron ABC transporter permease [K02011]
* STVA_45150: ABC transporter substrate-binding protein [K02011]
* STVA_21580: membrane protein [K02011]
* STVA_50810: iron ABC transporter permease [K02011]
* STVA_31930: ABC transporter substrate-binding protein [K02011]
* STVA_53640: ABC transporter substrate-binding protein [K02011]
* STVA_22110: iron ABC transporter permease [K02011]
* STVA_43980: ABC transporter permease [K02011]
* STVA_37470: iron ABC transporter permease [K02011]
* STVA_37870: spermidine/putrescine ABC transporter ATPase [K02010; EC 7.2.2.7]
* fbpC_1 (STVA_44980): Fe(3+) ions import ATP-binding protein FbpC [K02010; EC 7.2.2.7]
* STVA_21590: ABC transporter ATP-binding protein [K02010; EC 7.2.2.7]
* fbpC_2 (STVA_50820): Fe(3+) ions import ATP-binding protein FbpC [K02010; EC 7.2.2.7]
* STVA_31970: Fe3+/spermidine/putrescine ABC transporter ATP-binding protein [K02010; EC 7.2.2.7]
* STVA_43960: ABC transporter ATP-binding protein [K02010; EC 7.2.2.7]
* STVA_37460: spermidine/putrescine ABC transporter ATP-binding protein [K02010; EC 7.2.2.7]
* STVA_53650: ABC transporter ATP-binding protein [K02010; EC 7.2.2.7]
* STVA_33020: ABC transporter ATP-binding protein [K11072; EC 7.6.2.11]
* potF (STVA_16680): putrescine-binding periplasmic protein [K11073]
* STVA_16710: putrescine ABC transporter permease PotI [K11074]
* STVA_16700: putrescine ABC transporter permease [K11075]
* STVA_16690: polyamine-transporting ATPase [K11076; EC 7.6.2.16]
* STVA_17220: ABC transporter substrate-binding protein [K11077]
* STVA_25840: ABC transporter substrate-binding protein [K11077]
* STVA_25860: ABC transporter substrate-binding protein [K11077]
* attB (STVA_17230): ABC transporter permease [K11078]
* STVA_25830: ABC transporter permease [K11078]
* STVA_17240: ABC transporter permease [K11079]
* STVA_25820: ABC transporter permease [K11079]
* STVA_25810: polyamine-transporting ATPase [K11080]
* STVA_44930: hypothetical protein [K02002]
* STVA_27790: ABC transporter [K02002]
* STVA_44920: ABC transporter permease [K02001]
* STVA_44910: hypothetical protein [K02000; EC 7.6.2.9]
* STVA_30540: ABC transporter ATP-binding protein [K10112; EC 7.5.2.-]
* STVA_09380: ABC transporter ATP-binding protein [K10112; EC 7.5.2.-]
* STVA_19440: sugar ABC transporter ATP-binding protein [K10112; EC 7.5.2.-]
* STVA_38790: sugar ABC transporter substrate-binding protein [K10236]
* STVA_38780: ABC transporter permease [K10237]
* STVA_38770: sugar ABC transporter permease [K10238]
* STVA_42340: toluene tolerance protein [K07323]
* STVA_09460: outer membrane lipid asymmetry maintenance protein MlaD [K02067]
* STVA_22290: hypothetical protein [K02067]
* STVA_26740: ABC transporter permease [K02066]
* STVA_22270: ABC transporter inner membrane subunit [K02066]
* STVA_26730: ABC transporter ATP-binding protein [K02065]
* STVA_22280: ABC transporter ATP-binding protein [K02065]
* STVA_07130: BMP family ABC transporter substrate-binding protein [K07335]
* ugpB (STVA_08810): ABC transporter substrate-binding protein [K05813]
* STVA_37040: ABC transporter substrate-binding protein [K05813]
* STVA_47650: ABC transporter substrate-binding protein [K05813]
* STVA_18830: ABC transporter substrate-binding protein [K05813]
* STVA_08800: glycerol-3-phosphate transporter permease [K05814]
* STVA_37050: ABC transporter permease [K05814]
* ugpA_2 (STVA_47660): sn-glycerol-3-phosphate transport system permease protein UgpA [K05814]
* ugpA_1 (STVA_18820): glycerol-3-phosphate transporter permease [K05814]
* ugpE_1 (STVA_08790): sn-glycerol-3-phosphate transport system permease protein UgpE [K05815]
* STVA_37060: ABC transporter permease [K05815]
* ugpE_5 (STVA_47670): sn-glycerol-3-phosphate transport system permease protein UgpE [K05815]
* ugpE_3 (STVA_18810): sn-glycerol-3-phosphate transport system permease protein UgpE [K05815]
* STVA_37030: sugar ABC transporter ATP-binding protein [K05816; EC 7.6.2.10]
* ugpC (STVA_47680): sn-glycerol-3-phosphate import ATP-binding protein UgpC [K05816; EC 7.6.2.10]
* STVA_13910: phosphate-binding protein PstS [K02040]
* STVA_35910: hypothetical protein [K02040]
* STVA_08670: phosphate ABC transporter substrate-binding protein [K02040]
* pstS (STVA_54280): phosphate-binding protein PstS [K02040]
* STVA_27660: phosphate ABC transporter substrate-binding protein [K02040]
* STVA_54290: hypothetical protein [K02037]
* pstA (STVA_54300): phosphate transport system permease protein PstA [K02038]
* pstB (STVA_54310): phosphate import ATP-binding protein PstB [K02036; EC 7.3.2.1]
* STVA_03460: putative selenate ABC transporter substrate-binding protein [K02044]
* STVA_12760: phosphonate ABC transporter substrate-binding protein [K02044]
* phoD (STVA_32910): phosphonate ABC transporter substrate-binding protein [K02044]
* phnE (STVA_03440): phosphonate transporter PhnE [K02042]
* STVA_12730: phosphonate ABC transporter, permease protein PhnE [K02042]
* STVA_12740: phosphonate ABC transporter, permease protein PhnE [K02042]
* phoT (STVA_32890): phosphonate ABC transporter, permease protein PhnE [K02042]
* phoE (STVA_32900): phosphonate ABC transporter, permease protein PhnE [K02042]
* phnC_1 (STVA_03450): phosphonates import ATP-binding protein PhnC [K02041; EC 7.3.2.2]
* phnC_2 (STVA_12750): phosphonates import ATP-binding protein PhnC [K02041; EC 7.3.2.2]
* phnC_3 (STVA_32920): phosphonates import ATP-binding protein PhnC [K02041; EC 7.3.2.2]
* STVA_38600: amino acid ABC transporter substrate-binding protein [K09969]
* STVA_03130: ABC transporter substrate-binding protein [K09969]
* STVA_27640: amino acid ABC transporter substrate-binding protein [K09969]
* STVA_00730: amino acid ABC transporter substrate-binding protein [K09969]
* aapJ (STVA_18850): amino acid ABC transporter substrate-binding protein [K09969]
* STVA_38590: ABC transporter permease [K09970]
* STVA_03140: ABC transporter permease [K09970]
* STVA_00740: amino acid ABC transporter permease [K09970]
* STVA_18860: ABC transporter permease [K09970]
* STVA_38580: amino acid ABC transporter permease [K09971]
* STVA_03150: amino acid ABC transporter permease [K09971]
* STVA_00750: amino acid ABC transporter permease [K09971]
* STVA_18870: amino acid ABC transporter permease [K09971]
* STVA_38570: arginine ABC transporter ATP-binding protein [K09972; EC 7.4.2.1]
* aapP (STVA_03160): arginine ABC transporter ATP-binding protein [K09972; EC 7.4.2.1]
* STVA_42940: ABC transporter substrate-binding protein [K01999]
* STVA_49900: ABC transporter substrate-binding protein [K01999]
* STVA_08710: ethanolamine utilization protein EutJ [K01999]
* STVA_09040: ABC transporter substrate-binding protein [K01999]
* STVA_06880: ABC transporter substrate-binding protein [K01999]
* STVA_50840: ABC transporter ATP-binding protein [K01999]
* STVA_31210: branched chain amino acid ABC transporter substrate-binding protein [K01999]
* STVA_17050: amino acid ABC substrate-binding protein [K01999]
* STVA_39070: hypothetical protein [K01999]
* STVA_34000: ABC transporter permease [K01999]
* STVA_48560: ABC transporter substrate-binding protein [K01999]
* STVA_32520: branched chain amino acid ABC transporter substrate-binding protein [K01999]
* STVA_32620: branched chain amino acid ABC transporter substrate-binding protein [K01999]
* livJ (STVA_00640): branched chain amino acid ABC transporter substrate-binding protein [K01999]
* STVA_07780: ABC transporter substrate-binding protein [K01999]
* STVA_15180: branched-chain amino acid-binding protein [K01999]
* STVA_22120: hypothetical protein [K01999]
* STVA_42240: ABC transporter permease [K01999]
* STVA_30110: ABC transporter substrate-binding protein [K01999]
* STVA_30350: ABC transporter substrate-binding protein [K01999]
* STVA_26370: ABC transporter substrate-binding protein [K01999]
* STVA_33250: ABC transporter substrate-binding protein [K01999]
* STVA_14370: branched-chain amino acid ABC transporter substrate-binding protein [K01999]
* STVA_26390: hypothetical protein [K01997]
* STVA_42950: branched-chain amino acid ABC transporter permease [K01997]
* STVA_49930: branched-chain amino acid ABC transporter permease [K01997]
* STVA_08700: branched-chain amino acid ABC transporter permease [K01997]
* STVA_09030: branched-chain amino acid ABC transporter permease [K01997]
* STVA_06890: branched-chain amino acid ABC transporter permease [K01997]
* STVA_14390: branched-chain amino acid ABC transporter permease [K01997]
* STVA_50870: branched-chain amino acid ABC transporter permease [K01997]
* STVA_17010: branched-chain amino acid ABC transporter permease [K01997]
* STVA_31260: branched-chain amino acid ABC transporter permease [K01997]
* STVA_39080: branched-chain amino acid ABC transporter permease [K01997]
* STVA_48580: branched-chain amino acid ABC transporter permease [K01997]
* STVA_32530: branched-chain amino acid ABC transporter permease [K01997]
* STVA_07790: branched-chain amino acid ABC transporter permease [K01997]
* livH (STVA_15170): branched-chain amino acid ABC transporter permease [K01997]
* STVA_00670: branched-chain amino acid ABC transporter permease [K01997]
* STVA_30120: branched-chain amino acid ABC transporter permease [K01997]
* STVA_30340: ABC transporter permease [K01997, K01998]
* STVA_33260: branched-chain amino acid ABC transporter permease [K01997]
* STVA_00660: metal-dependent hydrolase [K01995, K01998]
* STVA_08690: branched-chain amino acid ABC transporter permease [K01995, K01998]
* STVA_32540: metal-dependent hydrolase [K01995, K01998]
* STVA_48570: branched-chain amino acid ABC transporter permease [K01998]
* STVA_42960: branched-chain amino acid ABC transporter permease [K01998]
* STVA_49940: branched-chain amino acid ABC transporter permease [K01998]
* STVA_06900: branched-chain amino acid ABC transporter permease [K01998]
* STVA_14380: branched-chain amino acid ABC transporter permease [K01998]
* STVA_50880: branched-chain amino acid ABC transporter permease [K01998]
* STVA_07800: branched-chain amino acid ABC transporter permease [K01998]
* livM_2 (STVA_15160): branched-chain amino acid ABC transporter permease [K01998]
* STVA_30130: branched-chain amino acid ABC transporter permease [K01998]
* livM_1 (STVA_09020): branched-chain amino acid ABC transporter permease [K01998]
* STVA_17020: branched-chain amino acid ABC transporter permease [K01998]
* STVA_31250: hypothetical protein [K01998]
* STVA_39090: branched-chain amino acid ABC transporter permease [K01998]
* livM_3 (STVA_33270): branched-chain amino acid ABC transporter permease [K01998]
* STVA_26400: hypothetical protein [K01998]
* STVA_42920: ABC transporter ATP-binding protein [K01995]
* STVA_49910: ABC transporter ATP-binding protein [K01995]
* STVA_09010: ABC transporter ATP-binding protein [K01995]
* STVA_06910: ABC transporter ATP-binding protein [K01995]
* STVA_14410: ABC transporter ATP-binding protein [K01995]
* STVA_50850: ABC transporter ATP-binding protein [K01995]
* STVA_17030: ABC transporter ATP-binding protein [K01995]
* STVA_31240: ABC transporter ATP-binding protein [K01995]
* STVA_39100: hypothetical protein [K01995]
* STVA_48600: ABC transporter ATP-binding protein [K01995]
* STVA_07810: ABC transporter ATP-binding protein [K01995]
* STVA_15150: ABC transporter ATP-binding protein [K01995]
* STVA_30140: ABC transporter ATP-binding protein [K01995]
* STVA_30330: ABC transporter ATP-binding protein [K01995]
* STVA_26410: ABC transporter ATP-binding protein [K01995]
* STVA_33280: ABC transporter ATP-binding protein [K01995]
* STVA_48550: ABC transporter ATP-binding protein [K01996]
* STVA_42930: ABC transporter ATP-binding protein [K01996]
* STVA_49920: ABC transporter ATP-binding protein [K01996]
* STVA_06920: ABC transporter ATP-binding protein [K01996]
* STVA_14400: ABC transporter ATP-binding protein [K01996]
* STVA_50860: ABC transporter ATP-binding protein [K01996]
* STVA_07820: ABC transporter ATP-binding protein [K01996]
* STVA_15140: ABC transporter ATP-binding protein [K01996]
* livF (STVA_00650): ABC transporter ATP-binding protein [K01996]
* STVA_30150: ABC transporter ATP-binding protein [K01996]
* STVA_30320: ABC transporter ATP-binding protein [K01996]
* STVA_08680: ABC transporter ATP-binding protein [K01996]
* STVA_09000: ABC transporter ATP-binding protein [K01996]
* STVA_31230: ABC transporter ATP-binding protein [K01996]
* STVA_17040: ABC transporter ATP-binding protein [K01996]
* STVA_39110: ABC transporter ATP-binding protein [K01996]
* STVA_32550: ABC transporter ATP-binding protein [K01996]
* STVA_26420: ABC transporter ATP-binding protein [K01996]
* braG (STVA_33290): ABC transporter ATP-binding protein [K01996]
* STVA_33970: urea ABC transporter substrate-binding protein [K11959]
* STVA_33960: branched-chain amino acid ABC transporter permease [K11960]
* STVA_33950: urea ABC transporter permease subunit UrtC [K11961]
* STVA_33940: ABC transporter ATP-binding protein [K11962]
* STVA_33930: ABC transporter ATP-binding protein [K11963]
* STVA_52120: ABC transporter substrate-binding protein [K13893]
* STVA_50970: ABC transporter permease [K13894]
* STVA_50980: ABC transporter permease [K13895]
* STVA_50990: microcin C ABC transporter ATP-binding protein YejF [K13896]
* znuA (STVA_15850): zinc ABC transporter substrate-binding protein [K09815]
* STVA_15820: zinc transporter [K09816]
* znuC (STVA_15830): zinc import ATP-binding protein ZnuC [K09817; EC 7.2.2.20]
* STVA_10380: metal ABC transporter substrate-binding protein [K11604]
* sitC (STVA_10400): membrane protein [K11605]
* STVA_10410: membrane protein [K11606]
* STVA_10390: manganese transporter [K11607]
* STVA_43400: biotin transporter BioY [K03523]
* STVA_46010: biotin biosynthesis protein BioY [K03523]
* STVA_39990: transport permease protein [K09690]
* STVA_39980: ABC transporter [K09691; EC 7.5.2.14]
* STVA_28750: LolC/E family lipoprotein releasing system, protein [K09808]
* STVA_04660: ABC transporter [K09808]
* lolD1 (STVA_28760): lipoprotein-releasing system ATP-binding protein LolD 1 [K09810; EC 7.6.2.-]
* STVA_04690: ATP-binding protein [K09810; EC 7.6.2.-]
* STVA_02680: hypothetical protein [K02196]
* STVA_02670: cytochrome C biogenesis protein CcmC [K02195]
* STVA_02660: heme exporter protein B [K02194]
* ccmA (STVA_02650): cytochrome c biogenesis ATP-binding export protein CcmA [K02193; EC 7.6.2.5]
* STVA_17470: hypothetical protein [K07091]
* STVA_11370: hypothetical protein [K07091]
* STVA_17460: LPS export ABC transporter permease LptG [K11720]
* STVA_11380: hypothetical protein [K11720]
* STVA_50350: ABC transporter ATP-binding protein [K06861; EC 7.5.2.5]
* STVA_02210: cell division protein [K09811]
* STVA_02220: cell division ATP-binding protein FtsE [K09812]
* STVA_26470: ABC transporter permease [K11085; EC 7.5.2.6]
* STVA_45430: ABC transporter ATP-binding protein [K24821]
* STVA_15450: multidrug ABC transporter ATP-binding protein [K18893]
* STVA_37220: ABC transporter ATP-binding protein/permease [K18893]
* hasD (STVA_39830): transporter HasD [K12536]
* wgdA (STVA_20440): ABC transporter ATP-binding protein [K12536]
* STVA_07310: hypothetical protein [K16014]
* STVA_10660: ATP-binding protein [K02471]
* STVA_03540: ABC transporter ATP-binding protein [K02471]
